Organism: Brassica oleracea
Source: PlantRegMap
Method: promoter motif matches that lie in conserved elements or pass the FunTFBS conservation filter

Targets with a functional binding site (FunTFBS) (158):
LOC106292571, LOC106292698, LOC106292754, LOC106293032, LOC106293368, LOC106294169, LOC106294805, LOC106294850, LOC106294982, LOC106295123, LOC106295172, LOC106295374, LOC106295513, LOC106295614, LOC106295617, LOC106295880, LOC106296246, LOC106296528, LOC106296548, LOC106296826, LOC106297867, LOC106297911, LOC106298194, LOC106298553, LOC106298751,
LOC106300241, LOC106300798, LOC106301344, LOC106301572, LOC106301624, LOC106301728, LOC106301781, LOC106301800, LOC106302240, LOC106302538, LOC106302871, LOC106304403, LOC106304514, LOC106304583, LOC106304791, LOC106305679, LOC106305769, LOC106306358, LOC106306608, LOC106306675, LOC106307604, LOC106307631, LOC106307690, LOC106307759, LOC106308110,
LOC106309546, LOC106309809, LOC106310075, LOC106310148, LOC106310782, LOC106311008, LOC106311288, LOC106311665, LOC106311702, LOC106311768, LOC106311769, LOC106312280, LOC106312300, LOC106312301, LOC106312314, LOC106312383, LOC106312589, LOC106312958, LOC106313114, LOC106314765, LOC106315220, LOC106315345, LOC106315975, LOC106317394, LOC106317978,
LOC106318167, LOC106318429, LOC106318754, LOC106319009, LOC106319342, LOC106319663, LOC106319799, LOC106320162, LOC106320527, LOC106320743, LOC106321310, LOC106322918, LOC106323060, LOC106323775, LOC106323777, LOC106324370, LOC106324923, LOC106325011, LOC106326938, LOC106326961, LOC106327636, LOC106328020, LOC106328080, LOC106328305, LOC106328404,
LOC106328421, LOC106328692, LOC106328804, LOC106329180, LOC106329297, LOC106329991, LOC106330413, LOC106330543, LOC106330687, LOC106331347, LOC106331508, LOC106331667, LOC106331930, LOC106332820, LOC106333067, LOC106333182, LOC106333282, LOC106334249, LOC106334300, LOC106334624, LOC106335036, LOC106335304, LOC106335826, LOC106336213, LOC106336281,
LOC106336380, LOC106336404, LOC106337096, LOC106337808, LOC106337943, LOC106338353, LOC106339162, LOC106339465, LOC106339661, LOC106340177, LOC106340298, LOC106341094, LOC106341098, LOC106341260, LOC106341601, LOC106341773, LOC106341838, LOC106341865, LOC106342029, LOC106342091, LOC106342616, LOC106342724, LOC106342731, LOC106342983, LOC106343248,
LOC106343405, LOC106343666, LOC106343849, LOC106343895, LOC106344058, LOC106344515, LOC106344767, TRNAG-CCC

Targets with a motif in a conserved element (1167):
LOC106318954, TRNAD-GUC, LOC106311741, LOC106305068, LOC106340382, LOC106301790, LOC106317743, LOC106328530, orf101b, LOC106319210, LOC106311547, LOC106317067, LOC106343697, LOC106300540, LOC106295971, LOC106339066, LOC106324880, LOC106306588, LOC106292445, LOC106300014, LOC106311103, LOC106340203, LOC106307410, LOC106341723, LOC106295861,
LOC106294101, LOC106298537, LOC106307302, LOC106337078, LOC106331763, LOC106314715, LOC106307564, LOC106313605, LOC106326976, TRNAV-AAC, LOC106313759, LOC106335726, LOC106299902, LOC106309120, LOC106333177, LOC106330217, LOC106301978, LOC106331276, LOC106333696, LOC106306629, LOC106314917, LOC106318231, LOC106293938, LOC106342053, LOC106298644,
LOC106313933, LOC106334749, LOC106334304, LOC106328896, LOC106319333, LOC106296902, LOC106313673, LOC106332319, LOC106332560, LOC106313146, LOC106308325, LOC106310558, LOC106319754, LOC106319034, LOC106332811, LOC106309669, LOC106312655, LOC106295493, LOC106299777, LOC106300593, LOC106336234, LOC106337302, LOC106326376, LOC106292433, LOC106294774,
LOC106302727, LOC106305641, LOC106341945, LOC106343252, LOC106340175, LOC106331388, LOC106298585, LOC106313809, LOC106329367, LOC106306278, LOC106329787, LOC106336315, LOC106297686, LOC106299978, ccmFN1, LOC106319282, LOC106305030, LOC106294250, ccmFN2, LOC106318986, LOC106307565, LOC106338644, LOC106327377, LOC106308811, LOC106307847,
LOC106294927, LOC106342005, LOC106296708, LOC106327691, LOC106299884, LOC106311286, LOC106312210, LOC106301478, LOC106312563, LOC106311565, LOC106318897, LOC106327203, LOC106315401, LOC106307035, LOC106331620, LOC106303492, LOC106294657, LOC106334430, LOC106313381, LOC106294473, LOC106336660, LOC106316604, LOC106334910, LOC106307005, LOC106310856,
LOC106297545, LOC106309700, LOC106297333, LOC106330424, LOC106339284, LOC106337179, LOC106296850, LOC106310969, LOC106323199, LOC106319443, LOC106331985, LOC106311938, LOC106298674, LOC106299217, LOC106313071, LOC106300214, LOC106319609, LOC106308767, LOC106339921, LOC106293891, LOC106293031, LOC106335080, rpl2, LOC106297702, LOC106304963,
LOC106311217, LOC106295147, LOC106313165, LOC106320078, LOC106295905, LOC106317054, LOC106332254, LOC106292819, LOC106330191, LOC106323594, LOC106304611, LOC106313083, LOC106309659, LOC106329315, LOC106307612, LOC106301609, LOC106335608, LOC106312353, LOC106337111, LOC106342401, LOC106298359, LOC106335247, LOC106294698, LOC106303995, LOC106329000,
LOC106338640, LOC106333213, LOC106343915, LOC106297766, LOC106331490, LOC106306213, LOC106305122, LOC106327524, LOC106335421, LOC106306149, LOC106312453, LOC106311242, LOC106292258, LOC106314173, LOC106299042, LOC106315736, LOC106317288, LOC106317832, LOC106313662, LOC106343885, LOC106293207, LOC106335114, LOC106311042, LOC106313424, LOC106309273,
LOC106331806, LOC106292181, LOC106316966, LOC106325530, LOC106299643, LOC106309431, LOC106317338, LOC106328188, LOC106305771, LOC106339640, LOC106313669, LOC106322685, LOC106342068, LOC106334935, LOC106327341, LOC106314058, LOC106300063, LOC106328178, TRNAG-UCC, LOC106335860, LOC106292564, LOC106294870, LOC106329470, LOC106297780, LOC106300507,
LOC106294272, LOC106340301, LOC106323727, LOC106313458, LOC106342546, LOC106325927, LOC106338976, LOC106334460, LOC106327295, LOC106326718, LOC106300338, TRNAE-UUC, LOC106299916, LOC106298566, LOC106344044, LOC106304906, LOC106323094, LOC106341854, LOC106317892, LOC106305607, LOC106333728, LOC106295381, LOC106309792, LOC106309756, LOC106320587,
LOC106329335, LOC106292196, LOC106335795, LOC106315803, LOC106317838, LOC106319036, LOC106313135, LOC106315744, TRNAS-UGA, LOC106336272, LOC106328782, LOC106292473, LOC106341093, LOC106318478, LOC106312693, LOC106299267, LOC106318281, LOC106318714, LOC106335046, LOC106333060, LOC106296077, LOC106326943, LOC106306808, LOC106297767, LOC106343976,
LOC106300740, LOC106339283, LOC106299917, LOC106320021, LOC106305901, LOC106296962, LOC106311880, LOC106325255, LOC106312769, LOC106297010, LOC106300361, LOC106307473, LOC106312543, LOC106304408, LOC106318349, LOC106331715, LOC106336196, LOC106333939, LOC106344473, LOC106295611, LOC106293488, LOC106294945, LOC106344592, LOC106308427, LOC106306455,
LOC106315136, LOC106315768, LOC106343431, LOC106296357, LOC106312610, LOC106328438, LOC106300724, LOC106323870, LOC106318191, LOC106313521, LOC106307751, LOC106319024, LOC106316661, LOC106337253, LOC106324712, LOC106313022, LOC106332990, LOC106341915, LOC106306759, LOC106322852, LOC106298204, LOC106335239, LOC106342532, LOC106301991, LOC106321234,
LOC106296580, LOC106315507, LOC106316205, nad5, LOC106342824, LOC106306458, LOC106311567, LOC106301411, LOC106292543, LOC106318422, LOC106301565, LOC106320823, LOC106319494, LOC106339849, LOC106317722, LOC106325138, LOC106318089, LOC106314256, LOC106308548, LOC106317133, LOC106316825, LOC106304114, LOC106292608, LOC106309603, LOC106298967,
LOC106311364, LOC106295138, LOC106307215, LOC106318215, LOC106324742, LOC106327465, LOC106345101, LOC106306364, LOC106301876, LOC106292872, LOC106323441, LOC106317935, LOC106317926, LOC106306975, LOC106307177, LOC106301840, LOC106334965, LOC106318830, LOC106343707, LOC106303302, LOC106315612, LOC106344967, LOC106332233, LOC106344980, LOC106324933,
LOC106336932, LOC106334669, LOC106334452, LOC106303058, LOC106313426, LOC106293072, LOC106310003, LOC106320481, LOC106295234, LOC106292886, LOC106312809, LOC106314661, LOC106332409, LOC106334453, LOC106332636, LOC106326402, LOC106301457, LOC106301212, LOC106292328, LOC106312019, LOC106301458, LOC106336016, LOC106337527, LOC106330557, LOC106307427,
LOC106337680, LOC106292591, LOC106305397, LOC106326301, LOC106303677, TRNAH-GUG, LOC106313960, LOC106341048, LOC106305930, LOC106313258, LOC106315030, LOC106295671, LOC106303210, LOC106294098, LOC106324694, LOC106305633, LOC106300494, LOC106317925, LOC106336478, LOC106297682, LOC106334348, LOC106309179, LOC106326962, LOC106305750, LOC106319205,
LOC106304961, LOC106307619, LOC106341960, LOC106325000, LOC106318085, LOC106321863, LOC106344333, LOC106298271, LOC106312264, LOC106322862, LOC106305344, LOC106333385, LOC106294830, LOC106317520, LOC106296489, LOC106331569, LOC106299081, LOC106334850, LOC106300942, LOC106316078, LOC106317977, LOC106308348, TRNAT-AGU, LOC106343509, LOC106312686,
LOC106326726, LOC106343487, LOC106327425, LOC106332149, LOC106311604, LOC106298228, LOC106304231, LOC106312702, LOC106296562, LOC106315756, LOC106297717, TRNAN-GUU, LOC106327025, LOC106300506, LOC106317783, LOC106294180, LOC106295181, LOC106312460, LOC106294440, LOC106292787, LOC106323692, LOC106335184, LOC106316344, LOC106326469, LOC106309814,
LOC106315748, LOC106304067, LOC106321516, LOC106331230, LOC106292965, LOC106343164, LOC106343109, LOC106307042, LOC106339196, LOC106295357, LOC106323271, LOC106299572, LOC106315608, LOC106330221, LOC106337409, LOC106332433, LOC106312110, LOC106330452, LOC106298407, LOC106336410, LOC106327352, LOC106306955, LOC106328104, LOC106330924, LOC106294334,
LOC106292510, LOC106318049, LOC106343991, LOC106326233, LOC106328162, LOC106320416, LOC106294776, LOC106294768, LOC106330169, LOC106309718, LOC106335150, LOC106302878, LOC106337008, LOC106329615, LOC106316628, LOC106309667, LOC106311465, LOC106301713, LOC106317818, LOC106331415, LOC106322447, LOC106331382, LOC106310185, LOC106318559, LOC106309671,
LOC106341252, LOC106334846, LOC106334489, LOC106296069, LOC106298489, LOC106342604, LOC106304060, LOC106293648, LOC106307334, LOC106339979, LOC106310790, LOC106333157, LOC106331766, LOC106319156, LOC106329715, LOC106334189, LOC106327242, LOC106332834, LOC106294928, LOC106320722, LOC106310650, LOC106310869, TRNAE-CUC, LOC106307041, LOC106318521,
LOC106333537, LOC106343510, LOC106307790, LOC106298298, LOC106299821, LOC106310994, LOC106341691, LOC106338597, LOC106328010, LOC106295224, LOC106322796, LOC106308708, LOC106329545, LOC106303863, LOC106300096, LOC106337298, LOC106307468, LOC106339256, LOC106333574, LOC106332405, LOC106318962, LOC106318250, LOC106332594, LOC106339408, LOC106292791,
TRNAW-CCA, LOC106296787, LOC106304861, LOC106318551, LOC106309284, LOC106319038, LOC106311642, LOC106316155, LOC106332898, LOC106336459, LOC106334602, LOC106328283, LOC106309767, LOC106293158, LOC106296071, LOC106318969, LOC106295471, LOC106294441, LOC106307756, LOC106297012, LOC106300185, LOC106328521, LOC106292460, LOC106326797, LOC106309992,
LOC106334687, LOC106292330, LOC106317731, LOC106308346, LOC106304280, LOC106318319, LOC106337375, LOC106327033, LOC106307746, LOC106312413, LOC106329155, LOC106303556, LOC106313267, LOC106324096, LOC106306728, LOC106315563, LOC106332849, LOC106333454, LOC106296547, LOC106314937, LOC106341690, LOC106315952, LOC106327907, TRNAL-CAG, LOC106337478,
LOC106341708, LOC106318477, LOC106334476, LOC106296315, LOC106300497, LOC106294782, LOC106302914, LOC106294587, LOC106299577, LOC106312637, LOC106313975, LOC106343316, LOC106313043, LOC106343961, LOC106298356, LOC106293249, LOC106292945, LOC106342540, LOC106317974, LOC106313392, LOC106312657, LOC106334989, LOC106296324, LOC106328859, LOC106301425,
LOC106332339, LOC106325019, LOC106318932, LOC106304708, LOC106316094, LOC106319030, LOC106342634, LOC106329365, LOC106338768, LOC106341802, LOC106309655, LOC106333359, LOC106334916, LOC106333744, LOC106308728, LOC106324844, LOC106338535, LOC106331884, LOC106322756, LOC106308420, LOC106317388, LOC106317870, LOC106293076, LOC106300980, LOC106341528,
LOC106315307, LOC106342413, TRNAM-CAU, LOC106332206, LOC106329528, LOC106311996, LOC106331481, LOC106313756, LOC106294235, LOC106344568, LOC106296722, LOC106310546, LOC106320483, LOC106293308, LOC106298730, LOC106325662, LOC106295918, LOC106337097, LOC106303565, LOC106326149, LOC106324447, LOC106299178, LOC106323138, LOC106313297, LOC106319087,
LOC106304960, LOC106311723, LOC106333132, LOC106294679, LOC106312635, LOC106304633, LOC106295441, LOC106336484, LOC106327521, LOC106339474, LOC106333358, LOC106300609, LOC106295144, LOC106322971, LOC106315946, LOC106335686, LOC106311654, LOC106328011, LOC106298525, LOC106339810, LOC106335692, LOC106339448, LOC106305110, LOC106331987, orf116,
LOC106320154, LOC106300023, LOC106320214, TRNAL-AAG, LOC106331631, LOC106305934, LOC106318418, LOC106311688, LOC106305142, LOC106334491, LOC106328945, LOC106331789, LOC106312095, LOC106339392, LOC106333835, LOC106341044, LOC106312719, LOC106323301, LOC106321806, LOC106331323, LOC106325851, LOC106342126, LOC106320353, LOC106293409, LOC106322694,
LOC106313120, LOC106337067, LOC106317875, LOC106300453, LOC106344562, LOC106295791, LOC106318117, LOC106328296, LOC106343234, LOC106305385, LOC106327494, LOC106336023, LOC106331345, LOC106305874, LOC106334768, LOC106304266, LOC106310364, LOC106294514, LOC106343147, LOC106295537, LOC106315633, LOC106310089, LOC106306978, LOC106311704, LOC106312261,
LOC106340936, LOC106335365, LOC106312275, LOC106344015, LOC106319448, LOC106324358, LOC106315843, LOC106298071, LOC106303357, LOC106329007, LOC106295870, LOC106323235, LOC106325187, LOC106299530, LOC106343485, LOC106335297, LOC106307907, TRNAS-CGA, LOC106320647, LOC106304079, LOC106343588, LOC106301408, LOC106319312, LOC106329888, LOC106294966,
LOC106326494, LOC106325645, LOC106324695, LOC106315585, LOC106336153, LOC106309899, LOC106334268, LOC106313412, LOC106344602, LOC106307189, LOC106302748, LOC106311592, LOC106311411, LOC106302350, LOC106312037, LOC106303423, LOC106317836, LOC106328460, LOC106299969, LOC106341975, LOC106319326, LOC106312357, LOC106310191, LOC106332011, LOC106328437,
LOC106344282, LOC106296508, LOC106337613, LOC106344353, LOC106337447, LOC106297753, LOC106327254, LOC106335282, LOC106292795, LOC106344393, LOC106294352, LOC106312971, LOC106314779, LOC106308777, LOC106301435, LOC106301656, LOC106336175, LOC106327270, LOC106309187, LOC106341079, LOC106318308, LOC106340922, LOC106316906, LOC106344456, LOC106314338,
LOC106295077, LOC106318537, LOC106308320, LOC106320422, LOC106315495, LOC106304813, LOC106307948, LOC106326283, LOC106331120, LOC106344026, LOC106318547, LOC106295356, LOC106307592, LOC106313147, LOC106335377, LOC106312083, LOC106338946, LOC106300739, LOC106312727, LOC106342931, LOC106303325, LOC106344272, LOC106294489, LOC106343209, LOC106325591,
LOC106343086, LOC106337503, LOC106332173, LOC106319093, LOC106318124, LOC106318567, LOC106329696, LOC106304077, LOC106293686, LOC106311052, LOC106320870, LOC106313108, LOC106300239, LOC106340080, LOC106321206, LOC106318762, LOC106301895, LOC106298178, LOC106308422, LOC106301161, LOC106332251, LOC106324819, LOC106315700, LOC106303862, LOC106294958,
LOC106315302, LOC106317851, LOC106315567, LOC106318550, LOC106315128, LOC106323319, LOC106297057, LOC106319258, LOC106307665, LOC106315273, LOC106293436, LOC106313141, LOC106324333, LOC106342463, LOC106305902, LOC106295056, LOC106315542, LOC106321236, LOC106296881, LOC106315868, LOC106314043, LOC106316090, LOC106310126, LOC106319691, LOC106318405,
LOC106331738, LOC106295520, LOC106337678, LOC106292528, LOC106318239, LOC106301839, LOC106318584, LOC106306929, LOC106340150, LOC106341287, LOC106336762, LOC106300164, LOC106312772, LOC106311500, LOC106318175, orf115b, LOC106320796, LOC106295128, LOC106330093, LOC106337901, LOC106327945, LOC106313489, LOC106331102, LOC106343837, LOC106328179,
LOC106329176, LOC106342637, LOC106339520, LOC106341043, LOC106318045, LOC106321224, LOC106301149, LOC106325137, LOC106319513, LOC106331487, LOC106337477, LOC106339110, LOC106319229, LOC106322717, LOC106332752, LOC106306552, LOC106313746, LOC106321233, LOC106319781, LOC106335165, TRNAA-AGC, LOC106300216, TRNAR-CCU, LOC106327820, LOC106326972,
LOC106326839, LOC106294048, LOC106307102, LOC106316100, LOC106342745, TRNAF-GAA, LOC106319054, LOC106331675, LOC106316092, LOC106298855, LOC106325707, LOC106296552, LOC106319291, LOC106335087, LOC106333933, LOC106311926, LOC106299001, LOC106309500, LOC106305729, LOC106324959, LOC106311974, LOC106296463, LOC106299434, LOC106293924, LOC106320215,
LOC106336584, LOC106309012, LOC106311261, LOC106309936, LOC106336931, LOC106332844, LOC106334672, LOC106318108, LOC106305195, LOC106319782, LOC106320733, LOC106312880, LOC106320190, LOC106318313, LOC106305535, LOC106311481, LOC106304601, LOC106342501, LOC106337354, LOC106326932, LOC106318240, LOC106342719, LOC106313664, LOC106306389, LOC106318953,
LOC106313152, LOC106312606, LOC106312030, LOC106333057, LOC106295005, LOC106339521, LOC106321815, LOC106308011, LOC106300695, LOC106322948, LOC106344998, LOC106308424, LOC106295160, LOC106317063, LOC106295470, LOC106312741, LOC106306216, LOC106332091, LOC106296775, LOC106338915, LOC106339587, LOC106327932, LOC106341096, LOC106327222, LOC106318448,
LOC106312414, LOC106308516, LOC106303783, LOC106303976, LOC106340415, TRNAP-UGG, LOC106327350, LOC106294520, atp8, LOC106327119, LOC106335991, LOC106315813, LOC106330290, LOC106309856, LOC106303350, nad3, LOC106330585, LOC106292629, LOC106332915, LOC106292596, LOC106307957, LOC106334564, LOC106329934, LOC106305790, LOC106301166,
LOC106334090, LOC106300217, LOC106329325, LOC106316221, LOC106302098, LOC106305945, LOC106298665, LOC106305138, LOC106335631, LOC106326091, LOC106292369, LOC106301916, LOC106311906, LOC106312633, LOC106312888, LOC106315798, LOC106329473, LOC106318183, LOC106340068, LOC106313162, LOC106331029, LOC106297903, LOC106336877, LOC106341861, LOC106329464,
LOC106311907, LOC106312683, LOC106324703, LOC106334445, TRNAA-UGC, LOC106299887, LOC106309544, LOC106306953, LOC106325329, LOC106300326, LOC106318264, LOC106326990, LOC106317798, LOC106295994, LOC106331629, LOC106298718, LOC106301613, LOC106320247, LOC106312656, LOC106332711, LOC106336010, LOC106292856, LOC106318952, LOC106308896, LOC106336129,
LOC106339364, LOC106315848, LOC106322546, LOC106314289, LOC106310074, LOC106337307, LOC106303506, LOC106335060, LOC106327335, LOC106317125, LOC106314738, LOC106343002, TRNAG-GCC, LOC106306585, LOC106322445, LOC106296662, LOC106307643, LOC106318158, LOC106328825, LOC106306590, LOC106300201, LOC106318648, LOC106311412, LOC106327328, LOC106318558,
LOC106333730, LOC106328860, LOC106322349, LOC106312325, LOC106300303, LOC106327098, LOC106300782, LOC106343515, LOC106292331, LOC106309680, LOC106293902, LOC106336791, LOC106344063, LOC106328774, LOC106328097, LOC106307763, LOC106322641

Regulon: LOC106327715 targets
Product: ethylene-responsive transcription factor CRF2-like
